FAD biosynthesis in Sphingomonas oleivorans

Class: Cofactor biosynthesis. Proteins placed by automatic annotation (unreviewed entries).

Sub-pathway: FAD from FMN
Step 1 of 1: FAD synthase (EC 2.7.7.2); riboflavin kinase (EC 2.7.1.26). Genes: CLG96_07010 (A0A2T5G006)
  FMN + ATP + H(+) = FAD + diphosphate [RHEA:17237]
  riboflavin + ATP = FMN + ADP + H(+) [RHEA:14357]
